MapMan bin: Cell wall organisation > hemicellulose > xyloglucan > modification and degradation > xyloglucan O-acetyltransferase (AXY9)
Species: Chara braunii
Database: MapMan bin assignment (PLAZA 5.0)
Identifier: 21.2.1.2.1
Parent bin: Cell wall organisation > hemicellulose > xyloglucan > modification and degradation

Genes assigned to this bin (1):
- CBR_g39794
